Organism: Roseovarius marisflavi. Proteins placed by automatic annotation (unreviewed entries).

Sub-pathway: L-serine from 3-phospho-D-glycerate
Step 1 of 3: phosphoglycerate dehydrogenase (EC 1.1.1.95). Genes: SAMN05444414_10994 (A0A1M6ZAV1)
  (2R)-3-phosphoglycerate + NAD(+) = 3-phosphooxypyruvate + NADH + H(+) [RHEA:12641]
Step 2 of 3: phosphoserine transaminase (EC 2.6.1.52). Genes: SAMN05444414_10995 (A0A1M6ZAX3)
  O-phospho-L-serine + 2-oxoglutarate = 3-phosphooxypyruvate + L-glutamate [RHEA:14329]
Step 3 of 3: phosphoserine phosphatase (EC 3.1.3.3). Genes: SAMN05444414_10997 (A0A1M6ZB39)
  O-phospho-D-serine + H2O = D-serine + phosphate [RHEA:24873]
  O-phospho-L-serine + H2O = L-serine + phosphate [RHEA:21208]

Pathway: L-serine biosynthesis (amino-acid biosynthesis) in Roseovarius marisflavi.
